Organism: Leucosporidium creatinivorum. Proteins placed by automatic annotation (unreviewed entries).

Other members. Genes: BCR35DRAFT_311081 (A0A1Y2CFL6)

Pathway: FMN biosynthesis (cofactor biosynthesis) in Leucosporidium creatinivorum.
